Pathway: Tryptophan metabolism - Agrococcus phoenicis
KEGG pathway aphn00380
Organism: Agrococcus phoenicis (Prokaryotes > Bacteria > Actinomycetota > Agrococcus)
Projected from a reference pathway through KEGG orthologs, so not all of it need apply to this organism.
Only part of this genome's gene assignments is listed here.
Class: Metabolism > Amino acid metabolism

## Reactions
- 2-Oxoadipate => Glutaryl-CoA. 2-Oxoadipate + CoA + NAD+ <=> Glutaryl-CoA + CO2 + NADH + H+ (R01933, EC 1.2.1.-). Catalysed by dihydrolipoyl dehydrogenase: lpdA (AA0Z99_04205).
